# RNA processing > pre-mRNA splicing > U12-type-intron-specific minor spliceosome > U11 small nuclear ribonucleoprotein particle (snRNP)

Organism: Olea europaea
Source: MapMan bin assignment (PLAZA 5.0)

RNA processing > pre-mRNA splicing > U12-type-intron-specific minor spliceosome > U11 small nuclear ribonucleoprotein particle (snRNP) > protein factor (U11-35K) (1):
Oeu027735.1

RNA processing > pre-mRNA splicing > U12-type-intron-specific minor spliceosome > U11 small nuclear ribonucleoprotein particle (snRNP) > protein factor (U11-48K) (1):
Oeu010183.1

RNA processing > pre-mRNA splicing > U12-type-intron-specific minor spliceosome > U11 small nuclear ribonucleoprotein particle (snRNP) > protein factor (U11-59K) (1):
Oeu015214.1

Identifier: 16.2.4.1
Parent bin: RNA processing > pre-mRNA splicing > U12-type-intron-specific minor spliceosome
Child terms with annotated genes: RNA processing > pre-mRNA splicing > U12-type-intron-specific minor spliceosome > U11 small nuclear ribonucleoprotein particle (snRNP) > protein factor (U11-35K) (1); RNA processing > pre-mRNA splicing > U12-type-intron-specific minor spliceosome > U11 small nuclear ribonucleoprotein particle (snRNP) > protein factor (U11-48K) (1); RNA processing > pre-mRNA splicing > U12-type-intron-specific minor spliceosome > U11 small nuclear ribonucleoprotein particle (snRNP) > protein factor (U11-59K) (1)
